DNA damage response > homologous recombination repair (HR) > single-strand annealing (SSA) pathway
Dioscorea dumetorum, MapMan bin assignment (PLAZA 5.0)

Identifier: 14.3.8
Parent bin: DNA damage response > homologous recombination repair (HR)
Child terms with annotated genes: DNA damage response > homologous recombination repair (HR) > single-strand annealing (SSA) pathway > protein factor (RAD51B) (1); DNA damage response > homologous recombination repair (HR) > single-strand annealing (SSA) pathway > protein factor (RAD51D) (1); DNA damage response > homologous recombination repair (HR) > single-strand annealing (SSA) pathway > protein factor (XRCC2) (2)

DNA damage response > homologous recombination repair (HR) > single-strand annealing (SSA) pathway > protein factor (RAD51B) (1):
- DDU256G0042

DNA damage response > homologous recombination repair (HR) > single-strand annealing (SSA) pathway > protein factor (RAD51D) (1):
DDU743G0182

DNA damage response > homologous recombination repair (HR) > single-strand annealing (SSA) pathway > protein factor (XRCC2) (2):
DDU277G0009, DDU445G0121
